Respiratory electron transport

Organism: Xenopus tropicalis
Source: Reactome R-XTR-611105; GO: respiratory electron transport chain (GO:0022904)

Inferred computationally, by protein orthology, from the curated human pathway; names of forms and residue numbers follow that pathway's proteins.

References, PMID: 10647174, 2862839

Parent pathway: Aerobic respiration and respiratory electron transport
Sub-pathways:
- Complex III assembly
- Malate-aspartate shuttle
- Complex I biogenesis

Steps, following the curated links (steps without a link are placed after those that make their inputs):

Step 1: HCCS inserts heme into cytochrome c
Reaction: apo-CYCS (cycs) + heme b -> Cytochrome c (reduced) (cycs)
Compartment: mitochondrial inner membrane
Enzyme or catalyst: hccs, holocytochrome-c synthase activity (EC 4.4.1.17)
Where:
  Cytochrome c (reduced) (cycs): with heme-bis-L-cysteine at 15, heme-bis-L-cysteine at 18
References, PMID: 17033964, 23150584
Followed by: step 2

Step 2: Electron transfer from reduced cytochrome c to molecular oxygen
Reaction: 12 H+ [mitochondrial matrix] + 4 Cytochrome c (reduced) (cycs) [mitochondrial inner membrane] + O2 [mitochondrial matrix] -> 4 Cytochrome c (oxidised) (cycs) [mitochondrial inner membrane] + 8 H+ [mitochondrial intermembrane space] + 2 H2O [mitochondrial matrix]
Enzyme or catalyst: Cytochrome c oxidase [mitochondrial inner membrane], cytochrome-c oxidase activity (active unit: COX catalytic core) (EC 7.1.1.9)
Activators (+): higd1a [mitochondrial inner membrane]
Inhibited by: Cytochrome c oxidase:CO [mitochondrial inner membrane]
Where:
  Cytochrome c (oxidised) (cycs): with heme-bis-L-cysteine at 15, heme-bis-L-cysteine at 18
  Cytochrome c oxidase = complex of NDUFA4:CL, COX6A:PE, COX7A1,2,2L, Ghost homologue of COX8A,C, Ghost homologue of COX7B, COX4I1, Ghost homologue of COX6B1,2, COX5B:Zn2+, COX catalytic core, COX6C(1-75), COX5A, Ghost homologue of COX7C
  NDUFA4:CL = complex of Ghost homologue of NDUFA4, CL
  CL = cardiolipin
  COX6A:PE = complex of PE, COX6A1,2
  PE = phosphatidylethanolamine zwitterion
  COX6A1,2 = any of Homologues of COX6A1, Homologues of COX6A2
  Homologues of COX6A1 = any of COX6A1, cox6a2
  Homologues of COX6A2 = any of cox6a1, COX6A2
  COX7A1,2,2L = any of COX7A2, cox7a2l
  COX5B:Zn2+ = complex of Zn2+, COX5B
  COX catalytic core = complex of MT-CO3:PE:CL, MT-CO2:heme a:CuA:Mg2+, MT-CO1:heme a:heme a3:Cu2+:Mg2+:PE:CL
  MT-CO3:PE:CL = complex of MT-CO3 (COX3), PE, CL
  MT-CO2:heme a:CuA:Mg2+ = complex of mt-co2 (COX2), Mg2+, heme A, CuA
  heme A = ferroheme a(2-)
  CuA = complex of Cu1+, Cu2+
  Cu1+ = copper(1+)
  MT-CO1:heme a:heme a3:Cu2+:Mg2+:PE:CL = complex of mt-co1 (COX1), PE, heme a3, CL, Mg2+, heme A, Cu2+
  heme a3 = ferriheme a3(1-)
  Cytochrome c oxidase:CO = complex of CO, Cytochrome c oxidase
  CO = carbon monoxide
References, PMID: 16760263, 11340051, 17298220, 21958598, 7979252, 15223, 36255054
Leads on, in another pathway, to: UCP1 imports a proton (in Mitochondrial Uncoupling); AAC1 imports a proton (in Mitochondrial Uncoupling)

Step 3: Reducing equivalents from beta-oxidation of fatty acids transfer to ETF
Reaction: FADH2 + ETF:FAD -> FAD + ETF:FADH2
Compartment: mitochondrial matrix
Enzyme or catalyst: ETF:FAD, electron transfer activity
Where:
  ETF:FAD = complex of etfa, FAD, AMP, ETFB
  ETF:FADH2 = complex of etfa, FADH2, AMP, ETFB
References, PMID: 10327278
Follows, from another pathway: myristoyl-CoA+FAD => trans-tetradec-2-enoyl-CoA+FADH2 (in Beta oxidation of myristoyl-CoA to lauroyl-CoA); lauroyl-CoA+FAD => 2-trans-Dodecenoyl-CoA+FADH2 (in Beta oxidation of lauroyl-CoA to decanoyl-CoA-CoA); Hexanoyl-CoA+FAD => trans-Hex-2-enoyl-CoA+FADH2 (in Beta oxidation of hexanoyl-CoA to butanoyl-CoA); Butanoyl-CoA+FAD => Crotonoyl-CoA+FADH2 (in Beta oxidation of butanoyl-CoA to acetyl-CoA)
Followed by: step 4

Step 4: Transfer of electrons from ETF to ubiquinone by ETF-QO
Reaction: CoQ [mitochondrial inner membrane] + ETF:FADH2 [mitochondrial matrix] -> H+ [mitochondrial matrix] + CoQH2 [mitochondrial inner membrane] + ETF:FAD [mitochondrial matrix]
Enzyme or catalyst: ETFDH [mitochondrial inner membrane], electron-transferring-flavoprotein dehydrogenase activity (EC 1.5.5.1)
Where:
  CoQ = coenzyme Q10
  CoQH2 = ubiquinol-10
References, PMID: 4288886, 1327877
Followed by: step 3

Step 5: NADH enters the respiratory chain at Complex I
Reaction: 5 H+ [mitochondrial matrix] + NADH [mitochondrial matrix] + CoQ [mitochondrial inner membrane] -> CoQH2 [mitochondrial inner membrane] + NAD [mitochondrial matrix] + 4 H+ [mitochondrial intermembrane space]
Enzyme or catalyst: Complex I [mitochondrial inner membrane], NADH dehydrogenase (ubiquinone) activity (active unit: NDUFV2:4Fe-4S) (EC 7.1.1.2)
Activators (+): COQ10A [mitochondrial inner membrane]
Where:
  Complex I = complex of 815kDa complex (-MCIA, NDUFAF3,4,5,6,7,TIMMDC1), FP subcomplex (-NDUFAF2), Ghost homologue of NDUFS5
  815kDa complex (-MCIA, NDUFAF3,4,5,6,7,TIMMDC1) = complex of mt-nd5, mt-nd4, 550kDa complex (-MCIA, NDUFAF3,4,5,6,7,TIMMDC1)
  550kDa complex (-MCIA, NDUFAF3,4,5,6,7,TIMMDC1) = complex of 315kDa subcomplex (-NDUFAF3,4,5,6,7,TIMMDC1), 370 kDa subcomplex (-MCIA complex)
  315kDa subcomplex (-NDUFAF3,4,5,6,7,TIMMDC1) = complex of Intermediate 2 (-NDUFAF3,4,7,TIMMDC1), mt-nd1
  Intermediate 2 (-NDUFAF3,4,7,TIMMDC1) = complex of HP subcomplex, Intermediate 1 (-NDUFAF3,4,7, TIMMDC1)
  HP subcomplex = complex of NDUFC2, NDUFB5, NDUFA10:FAD, NDUFB7, ndufa13, NDUFB4, NDUFB9, Ghost homologue of NDUFB8, Ghost homologue of NDUFB11, NDUFA5, ndufa11, NDUFA8, phospho-ndufab1, Ghost homologue of NDUFB3, NDUFA2, NDUFB2, Ghost homologue of NDUFC1, NDUFA3, NDUFA7, NDUFB1, ndufb10, NDUFA6, Ghost homologue of NDUFA1
  NDUFA10:FAD = complex of ndufa10, FAD
  phospho-ndufab1: with O-phosphopantetheine-L-serine at 112
  Intermediate 1 (-NDUFAF3,4,7, TIMMDC1) = complex of NDUFS7:4Fe-4S, NDUFA9:FAD, NDUFS2:4Fe-4S, NDUFS8:2x4Fe-4S, NDUFS3
  NDUFS7:4Fe-4S = complex of 4Fe-4S, NDUFS7
  NDUFA9:FAD = complex of FAD, NDUFA9
  NDUFS2:4Fe-4S = complex of 4Fe-4S, NDUFS2
  NDUFS8:2x4Fe-4S = complex of 2 4Fe-4S, NDUFS8
  370 kDa subcomplex (-MCIA complex) = complex of TMEM186:MT-ND3, COA1:MT-ND2, NDUFB6, mt-nd6
  TMEM186:MT-ND3 = complex of TMEM186, mt-nd3
  COA1:MT-ND2 = complex of COA1, mt-nd2
  FP subcomplex (-NDUFAF2) = complex of ndufa12, NDUFV2:4Fe-4S, NDUFS6, NDUFS4, NDUFS1:2x4Fe-4S, NDUFV3, NDUFV1:4Fe-4S:FMN
  NDUFV2:4Fe-4S = complex of NDUFV2, 4Fe-4S
  NDUFS1:2x4Fe-4S = complex of 2 4Fe-4S, Ghost homologue of NDUFS1
  NDUFV1:4Fe-4S:FMN = complex of FMN, Homologues of NDUFV1, 4Fe-4S
  Homologues of NDUFV1 = any of NDUFV1
References, PMID: 12837546, 14741580, 16230336, 15250827, 9878551, 23270816, 12231006, 11695836
Follows, from another pathway: (S)-3-Hydroxyhexadecanoyl-CoA+NAD => 3-Oxopalmitoyl-CoA+NADH+H (in Beta oxidation of palmitoyl-CoA to myristoyl-CoA); (S)-3-Hydroxytetradecanoyl-CoA+NAD => 3-Oxotetradecanoyl-CoA+NADH+H (in Beta oxidation of myristoyl-CoA to lauroyl-CoA); (S)-3-Hydroxydodecanoyl-CoA+NAD => 3-Oxododecanoyl-CoA+NADH+H (in Beta oxidation of lauroyl-CoA to decanoyl-CoA-CoA); (S)-Hydroxydecanoyl-CoA+NAD => 3-Oxodecanoyl-CoA+NADH+H (in Beta oxidation of decanoyl-CoA to octanoyl-CoA-CoA); (S)-Hydroxyoctanoyl-CoA+NAD => 3-Oxooctanoyl-CoA+NADH+H (in Beta oxidation of octanoyl-CoA to hexanoyl-CoA); (S)-Hydroxyhexanoyl-CoA+NAD => 3-Oxohexanoyl-CoA+NADH+H (in Beta oxidation of hexanoyl-CoA to butanoyl-CoA); (S)-Hydroxybutanoyl-CoA+NAD => Acetoacetyl-CoA+NADH+H (in Beta oxidation of butanoyl-CoA to acetyl-CoA); NNT dimer transfers proton from NADPH to NAD+ (in Citric acid cycle (TCA cycle)); OGDH dimer decarboxylates 2-OG (in Succinyl-CoA Biosynthesis); MDH2 dimer dehydrogenates MAL (in Citric acid cycle (TCA cycle))
Leads on, in another pathway, to: UCP1 imports a proton (in Mitochondrial Uncoupling); AAC1 imports a proton (in Mitochondrial Uncoupling)

Members (sub-pathways included) (83): COX1, COX2, COX3, ND1, ND2, ND3, ND4, ND5, ND6, acad9, coa1, coq10a, cox4i1, cox5a, cox5b, cox6a1, cox6a2, cox6c, cox7a2, cox7a2l, cycs, ecsit, etfa, etfb, etfdh, foxred1, fxn, got1, hccs, higd1a, hscb, hspa9, iscu, lyrm4, lyrm7, mdh1, mdh2, ndufa10, ndufa11, ndufa12, ndufa13, ndufa2, ndufa3, ndufa5, ndufa6, ndufa7, ndufa8, ndufa9, ndufab1, ndufaf1, ndufaf3, ndufaf4, ndufaf5, ndufaf7, ndufb1, ndufb10, ndufb2, ndufb4, ndufb5, ndufb6, ndufb7, ndufb9, ndufc2, ndufs2, ndufs3, ndufs4, ndufs6, ndufs7, ndufs8, ndufv1, ndufv2, ndufv3, nfs1, nubpl, sfxn4, slc25a11, slc25a12, slc25a13, slc25a18, timmdc1, tmem126a, tmem186, uqcrfs1